5-phospho-alpha-D-ribose 1-diphosphate biosynthesis in Opisthorchis felineus

Class: Metabolic intermediate biosynthesis. Proteins placed by automatic annotation (unreviewed entries).

Other members. Genes: CRM22_000950 (A0A4S2MCS4)
